Organism: Anatilimnocola aggregata ETA A8, genome GCF_007747655.1 (Planctomycetota); 9 of 18 orthologous groups of one pathway present.

- GlpA, Glycerol-3-phosphate dehydrogenase (COG0578; EC 1.1.5.3): ETAA8_RS02510 (WP_145100100.1, 519 aa)
- GpsA, Glycerol-3-phosphate dehydrogenase (COG0240; EC 1.1.1.94): ETAA8_RS20960 (WP_202921142.1, 332 aa)
- Dxr, 1-deoxy-D-xylulose 5-phosphate reductoisomerase (COG0743; EC 1.1.1.267): ETAA8_RS17805 (WP_145091169.1, 391 aa)
- IspA, Geranylgeranyl pyrophosphate synthase (COG0142; EC 2.5.1.10): ETAA8_RS20680 (WP_145092696.1, 299 aa), ETAA8_RS26060 (WP_145095585.1, 333 aa), ETAA8_RS29880 (WP_238397833.1, 580 aa)
- IspD, 2-C-methyl-D-erythritol 4-phosphate cytidylyltransferase (COG1211; EC 2.7.7.60): ETAA8_RS06995 (WP_145086827.1, 246 aa)
- IspE, 4-diphosphocytidyl-2-C-methyl-D-erythritol 2-phosphate synthase (COG1947; EC 2.7.1.148): ETAA8_RS25425 (WP_145095252.1, 328 aa)
- IspF, 2-C-methyl-D-erythritol 2,4-cyclodiphosphate synthase (COG0245; EC 4.6.1.12): ETAA8_RS31785 (WP_145098662.1, 158 aa)
- IspG, 4-hydroxy-3-methylbut-2-enyl diphosphate synthase IspG/GcpE (COG0821; EC 1.17.7.1;EC 1.17.7.3): ETAA8_RS05600 (WP_145086096.1, 382 aa)
- IspH, 4-Hydroxy-3-methylbut-2-enyl diphosphate reductase IspH (COG0761; EC 1.17.7.4): ETAA8_RS30990 (WP_145098256.1, 313 aa)
Not found in this genome: DAK1 (COG2376), GldA (COG0371), PksG (COG3425), HMG1 (COG1257), ERG12 (COG1577), ERG8 (COG3890), MVD1 (COG3407), Idi (COG1443), LldD (COG1304)

Pathway or system: Isoprenoid biosynthesis.
